EMBL GEMs Tsukamurella pseudospumae JCM 13375: Transport, Outer Membrane Porin
Organism: Tsukamurella pseudospumae JCM 13375
53 reactions and 1 gene.
The model file names no subsystems; reactions are grouped by the subsystem or pathway that their identifiers have in BiGG, VMH, KEGG or MetaCyc, so a group may be only a fragment of its pathway.

1. LalaDgluMdapDala (pentapeptide) transport via diffusion (extracellular to periplasm) (4PEPTtex)
   L-alanine-D-glutamate-meso-2,6-diaminoheptanedioate-D-alanine [extracellular space] <-> L-alanine-D-glutamate-meso-2,6-diaminoheptanedioate-D-alanine [periplasm]

2. Alpha-ketoglutarate transport via diffusion (extracellular to periplasm) (AKGtex)
   2-Oxoglutarate [extracellular space] <-> 2-Oxoglutarate [periplasm]

3. Allantoin transport via diffusion (extracellular to periplasm) (ALLTNtex)
   Allantoin [extracellular space] <-> Allantoin [periplasm]

4. AMP transport via diffusion (extracellular to periplasm) (AMPtex)
   AMP [extracellular space] <-> AMP [periplasm]

5. GlcNAc-anhMurNAc transport via diffusion (extracellular to periplasm) (ANHGMtex)
   N-Acetyl-D-glucosamine(anhydrous)N-Acetylmuramic acid [extracellular space] <-> N-Acetyl-D-glucosamine(anhydrous)N-Acetylmuramic acid [periplasm]

6. L-arabinose transport via diffusion (extracellular to periplasm) (ARBtex)
   L-Arabinose [extracellular space] <-> L-Arabinose [periplasm]

7. L-aspartate transport via diffusion (extracellular to periplasm) (ASPtex)
   L-Aspartate [extracellular space] <-> L-Aspartate [periplasm]

8. Butanesulfonate transport via diffusion (extracellular to periplasm) (BUTSO3tex)
   Butanesulfonate [extracellular space] <-> Butanesulfonate [periplasm]

9. Calcium (Ca+2) transport via diffusion (extracellular to periplasm) (CA2tex), EC 3.6.3.8
   Calcium [extracellular space] <-> Calcium [periplasm]

10. Cadmium (Cd+2) transport via diffusion (extracellular to periplasm) (CD2tex)
   Cadmium [extracellular space] <-> Cadmium [periplasm]

11. Choline transport via diffusion (extracellular to periplasm) (CHLtex)
   Choline [extracellular space] <-> Choline [periplasm]

12. Citrate transport via diffusion (extracellular to periplasm) (CITtex)
   Citrate [extracellular space] <-> Citrate [periplasm]

13. CMP transport via diffusion (extracellular to periplasm) (CMPtex)
   CMP [extracellular space] <-> CMP [periplasm]

14. Cobalt (Co+2) transport via diffusion (extracellular to periplasm) (COBALT2tex)
   Co2+ [extracellular space] <-> Co2+ [periplasm]

15. Cytidine transport via diffusion (extracellular to periplasm) (CYTDtex)
   Cytidine [extracellular space] <-> Cytidine [periplasm]

16. D-Alanine transport via diffusion (extracellular to periplasm) (DALAtex)
   D-Alanine [extracellular space] <-> D-Alanine [periplasm]

17. DAMP transport via diffusion (extracellular to periplasm) (DAMPtex)
   DAMP [extracellular space] <-> DAMP [periplasm]

18. D-arabinose transport via diffusion (extracellular to periplasm) (DARBtex)
   D Arabinose [extracellular space] <-> D Arabinose [periplasm]
   Genes: WP_082789173.1

19. Decanoate transport via diffusion (extracellular to periplasm) (DCAtex)
   Decanoate (n-C10:0) [extracellular space] <-> Decanoate (n-C10:0) [periplasm]

20. DCMP transport via diffusion (extracellular to periplasm) (DCMPtex)
   DCMP [extracellular space] <-> DCMP [periplasm]

21. DGMP transport via diffusion (extracellular to periplasm) (DGMPtex)
   DGMP [extracellular space] <-> DGMP [periplasm]

22. Deoxyguanosine transport via diffusion (extracellular to periplasm) (DGSNtex)
   Deoxyguanosine [extracellular space] <-> Deoxyguanosine [periplasm]

23. DTMP transport via diffusion (extracellular to periplasm) (DTMPtex)
   DTMP [extracellular space] <-> DTMP [periplasm]

24. Ethanesulfonate transport via diffusion (extracellular to periplasm) (ETHSO3tex)
   Ethanesulfonate [extracellular space] <-> Ethanesulfonate [periplasm]

25. D-fructose transport via diffusion (extracellular to periplasm) (FRUtex)
   D-Fructose [extracellular space] <-> D-Fructose [periplasm]

26. Fumarate transport via diffusion (extracellular to periplasm) (FUMtex)
   Fumarate [extracellular space] <-> Fumarate [periplasm]

27. Glycine betaine transport via diffusion (extracellular to periplasm) (GLYBtex)
   Glycine betaine [extracellular space] <-> Glycine betaine [periplasm]

28. GMP transport via diffusion (extracellular to periplasm) (GMPtex)
   GMP [extracellular space] <-> GMP [periplasm]

29. Guanosine transport via diffusion (extracellular to periplasm) (GSNtex)
   Guanosine [extracellular space] <-> Guanosine [periplasm]

30. H2O transport via diffusion (extracellular to periplasm) (H2Otex)
   H2O [extracellular space] <-> H2O [periplasm]
   Genes: none (spontaneous)

31. L-histidine transport via diffusion (extracellular to periplasm) (HIStex)
   L-Histidine [extracellular space] <-> L-Histidine [periplasm]

32. Citrate transport via diffusion extracellular to periplasm (ICITtex)
   Isocitrate [extracellular space] <-> Isocitrate [periplasm]

33. IMP transport via diffusion (extracellular to periplasm) (IMPtex)
   IMP [extracellular space] <-> IMP [periplasm]

34. Inositol transport via diffusion (extracellular to periplasm) (INSTtex)
   Myo-Inositol [extracellular space] <-> Myo-Inositol [periplasm]

35. Isethionate transport via diffusion (extracellular to periplasm) (ISETACtex)
   Isethionic acid [extracellular space] <-> Isethionic acid [periplasm]

36. Magnesium (Mg+2) transport via diffusion (extracellular to periplasm) (MG2tex)
   Magnesium [extracellular space] <-> Magnesium [periplasm]

37. Methanesulfonate transport via diffusion (extracellular to periplasm) (MSO3tex)
   Methanesulfonate [extracellular space] <-> Methanesulfonate [periplasm]

38. Ammonia transport via diffusion (extracellular to periplasm) (NH4tex)
   Ammonium [extracellular space] <-> Ammonium [periplasm]
   Genes: none (spontaneous)

39. Nickel transport via diffusion (extracellular to periplasm) (NI2tex)
   Nickel [extracellular space] <-> Nickel [periplasm]

40. Oxaloacetate transport via diffusion extracellular to periplasm (OAAtex), EC 5.3.2.2
   Oxaloacetate [extracellular space] <-> Oxaloacetate [periplasm]

41. Octanoate transport via diffusion (extracellular to periplasm) (OCTAtex)
   Octanoate (n-C8:0) [extracellular space] <-> Octanoate (n-C8:0) [periplasm]

42. Orotate transport via diffusion (extracellular to periplasm) (OROTtex)
   Orotate [extracellular space] <-> Orotate [periplasm]

43. Phosphonate transport via diffusion (extracellular to periplasm) (PPTtex)
   Phosphonate [extracellular space] <-> Phosphonate [periplasm]

44. Putrescine transport via diffusion (extracellular to periplasm) (PTRCtex)
   Putrescine [extracellular space] <-> Putrescine [periplasm]

45. Pyridoxamine transport via diffusion (extracellular) (PYDAMtex)
   Pyridoxamine [extracellular space] <-> Pyridoxamine [periplasm]

46. Shikimate transport via diffusion (extracellular to periplasm) (SKMtex)
   Shikimate [extracellular space] <-> Shikimate [periplasm]

47. Sulfoaceate transport via diffusion (extracellular to periplasm) (SULFACtex)
   Sulfoacetate [extracellular space] <-> Sulfoacetate [periplasm]

48. D-tartrate transport via diffusion (extracellular to periplasm) (TARTRDtex)
   D-tartrate [extracellular space] <-> D-tartrate [periplasm]

49. Taurine transport via diffusion (extracellular to periplasm) (TAURtex)
   Taurine [extracellular space] <-> Taurine [periplasm]

50. Thymidine transport via diffusion (extracellular to periplasm) (THMDtex)
   Thymidine [extracellular space] <-> Thymidine [periplasm]

51. UMP transport via diffusion (extracellular to periplasm) (UMPtex)
   UMP [extracellular space] <-> UMP [periplasm]

52. Uracil transport via diffusion (extracellular to periplasm) (URAtex)
   Uracil [extracellular space] <-> Uracil [periplasm]

53. XMP transport via diffusion (extracellular to periplasm) (XMPtex)
   Xanthosine 5'-phosphate [extracellular space] <-> Xanthosine 5'-phosphate [periplasm]